Hexose metabolism in Amblyomma maculatum

Class: Carbohydrate metabolism. Proteins placed by automatic annotation (unreviewed entries).

Member: hexokinase (EC 2.7.1.1); glucokinase (EC 2.7.1.2). Genes: G3MJM6, G3MQQ3
  D-glucose + ATP = D-glucose 6-phosphate + ADP + H(+) [RHEA:17825]
  a D-hexose + ATP = a D-hexose 6-phosphate + ADP + H(+) [RHEA:22740]
  D-fructose + ATP = D-fructose 6-phosphate + ADP + H(+) [RHEA:16125]
  D-mannose + ATP = D-mannose 6-phosphate + ADP + H(+) [RHEA:11028]
